Putrescine biosynthesis II

Organism: Beta vulgaris
Source: Plant Reactome R-BVU-1119304; GO: obsolete putrescine biosynthetic process from arginine (GO:0033388)

Inferred computationally, by protein orthology, from the curated rice pathway; names of forms and residue numbers follow that pathway's proteins.

Part of: Amine and polyamine biosynthesis

Steps in order:

Reaction 1: Arginine decarboxylase
L-Arg => CO2 + AGM
Compartment: cytosol
Catalyst: Homologues of pyridoxal-dependent decarboxylase protein (LOC_OS06G04070.1), arginine decarboxylase activity (EC 4.1.1.19)
Where:
  L-Arg = L-argininium(1+)
  AGM = agmatinium(2+)
  Homologues of pyridoxal-dependent decarboxylase protein (LOC_OS06G04070.1) = any of LOC104904246, LOC104904245
Followed by: step 2

Reaction 2: Agmatine deiminase
AGM + H2O => NH3 + N-Carbamoylputrescine
Compartment: cytosol
Catalyst: LOC104893951, agmatine deiminase activity (EC 3.5.3.12)
Followed by: step 3

Reaction 3: N-carbamoylputrescine amidase
N-Carbamoylputrescine + H2O => Putrescine + CO2 + NH3
Compartment: cytosol
Catalyst: LOC104900304, N-carbamoylputrescine amidase activity (EC 3.5.1.53)
Where:
  Putrescine = 1,4-butanediammonium
Leads on, in another pathway, to: Spermidine synthase (in Spermidine biosynthesis)

Participating genes (4): LOC104893951, LOC104900304, LOC104904245, LOC104904246